MapMan bin: Multi-process regulation > UPR (Unfolded Protein Response) signalling > S1P/S2P-bZIP17/28 pathway
Species: Citrus clementina
Database: MapMan bin assignment (PLAZA 5.0)
Identifier: 27.11.2
Parent bin: Multi-process regulation > UPR (Unfolded Protein Response) signalling
Child terms with annotated genes: Multi-process regulation > UPR (Unfolded Protein Response) signalling > S1P/S2P-bZIP17/28 pathway > transcription factor protease (S1P) (1); Multi-process regulation > UPR (Unfolded Protein Response) signalling > S1P/S2P-bZIP17/28 pathway > transcription factor protease (S2P) (1); Multi-process regulation > UPR (Unfolded Protein Response) signalling > S1P/S2P-bZIP17/28 pathway > transcription factor (bZIP17/28) (1); Multi-process regulation > UPR (Unfolded Protein Response) signalling > S1P/S2P-bZIP17/28 pathway > regulatory co-chaperone (BAG7) (1)

Multi-process regulation > UPR (Unfolded Protein Response) signalling > S1P/S2P-bZIP17/28 pathway > transcription factor protease (S1P) (1):
LOC18055726

Multi-process regulation > UPR (Unfolded Protein Response) signalling > S1P/S2P-bZIP17/28 pathway > transcription factor protease (S2P) (1):
LOC18050370

Multi-process regulation > UPR (Unfolded Protein Response) signalling > S1P/S2P-bZIP17/28 pathway > transcription factor (bZIP17/28) (1):
- LOC18038639 (bZIP transcription factor 17)

Multi-process regulation > UPR (Unfolded Protein Response) signalling > S1P/S2P-bZIP17/28 pathway > regulatory co-chaperone (BAG7) (1):
- LOC18032892 (BAG family molecular chaperone regulator 7)
